S-adenosylmethioninamine biosynthesis in Solilutibacter silvestris

Class: Amine and polyamine biosynthesis. Proteins placed by automatic annotation (unreviewed entries).

Sub-pathway: S-adenosylmethioninamine from S-adenosyl-L-methionine
Step 1 of 1: adenosylmethionine decarboxylase (EC 4.1.1.50). Genes: speD (Lysil_0820, A0A2K1Q2I7)
  S-adenosyl-L-methionine + H(+) = S-adenosyl 3-(methylsulfanyl)propylamine + CO2 [RHEA:15981]
